One subsystem of EMBL GEMs Legionella israelensis Bercovier 4, a genome-scale metabolic model of Legionella israelensis Bercovier 4: 3 reactions and 3 genes.
The model file names no subsystems; reactions are grouped by the subsystem or pathway that their identifiers have in BiGG, VMH, KEGG or MetaCyc, so a group may be only a fragment of its pathway.

1. D-glucarate transport via proton symport, reversible
   D-Glucarate [extracellular space] + H+ [extracellular space] <-> D-Glucarate [cytosol] + H+ [cytosol]
   Genes: WP_058500831.1 or WP_058500851.1

2. 4-aminobutyrate/glutamate antiport
   4-Aminobutanoate [cytosol] + L-Glutamate [extracellular space] <-> L-Glutamate [cytosol] + 4-Aminobutanoate [extracellular space]
   Genes: WP_058502633.1

3. 3-hydroxycinnamic acid transport via proton symport, reversible
   3-hydroxycinnamic acid [extracellular space] + H+ [extracellular space] <-> 3-hydroxycinnamic acid [cytosol] + H+ [cytosol]

Subsystem: Putative Transporters